Organism: Cohnella faecalis. Proteins placed by automatic annotation (unreviewed entries).

Sub-pathway: L-leucine from 3-methyl-2-oxobutanoate
Step 1 of 4: 2-isopropylmalate synthase (EC 2.3.3.13). Genes: leuA (D3H35_10245, A0A398CN56)
  3-methyl-2-oxobutanoate + acetyl-CoA + H2O = (2S)-2-isopropylmalate + CoA + H(+) [RHEA:21524]
Step 2 of 4: 3-isopropylmalate dehydratase (EC 4.2.1.33). Genes: leuD (D3H35_04265, A0A398CQA2), leuC (D3H35_04260, A0A398D0L6)
  (2R,3S)-3-isopropylmalate = (2S)-2-isopropylmalate [RHEA:32287]
Step 3 of 4: 3-isopropylmalate dehydrogenase (EC 1.1.1.85). Genes: leuB (D3H35_10235, A0A398CSE6)
  (2R,3S)-3-isopropylmalate + NAD(+) = 4-methyl-2-oxopentanoate + CO2 + NADH [RHEA:32271]
Step 4 of 4: branched-chain-amino-acid transaminase (EC 2.6.1.42). Genes: D3H35_13740 (A0A398CPN6)
  L-isoleucine + 2-oxoglutarate = (S)-3-methyl-2-oxopentanoate + L-glutamate [RHEA:24801]
  L-leucine + 2-oxoglutarate = 4-methyl-2-oxopentanoate + L-glutamate [RHEA:18321]
  L-valine + 2-oxoglutarate = 3-methyl-2-oxobutanoate + L-glutamate [RHEA:24813]
Step 4 of 4: branched-chain-amino-acid transaminase (EC 2.6.1.42). Genes: ilvE (D3H35_26905, A0A398CEH1)
  L-isoleucine + 2-oxoglutarate = (S)-3-methyl-2-oxopentanoate + L-glutamate [RHEA:24801]
  L-valine + 2-oxoglutarate = 3-methyl-2-oxobutanoate + L-glutamate [RHEA:24813]
  L-leucine + 2-oxoglutarate = 4-methyl-2-oxopentanoate + L-glutamate [RHEA:18321]

Not placed at a step:
Other members. Genes: D3H35_25775 (A0A398CG96)

Pathway: L-leucine biosynthesis (amino-acid biosynthesis) in Cohnella faecalis.
